L-phenylalanine biosynthesis in Flavobacterium rakeshii

Class: Amino-acid biosynthesis. Proteins placed by automatic annotation (unreviewed entries).

Sub-pathway: phenylpyruvate from prephenate
Step 1 of 1: prephenate dehydratase (EC 4.2.1.51). Genes: GN157_02760 (A0A6N8H7X1)
  prephenate + H(+) = 3-phenylpyruvate + CO2 + H2O [RHEA:21648]
